Polyketide sugar unit biosynthesis - Kaistella faecalis
KEGG pathway cfae00523
Organism: Kaistella faecalis (Prokaryotes > Bacteria > Bacteroidota > Kaistella)
Projected from a reference pathway through KEGG orthologs, so not all of it need apply to this organism.
Class: Metabolism > Metabolism of terpenoids and polyketides

dTDP-L-Rha biosynthesis, Glc-1P => dTDP-L-Rha (module M00793, complete in this genome):
1. D-Glucose 1-phosphate => dTDP-glucose. dTTP + D-Glucose 1-phosphate <=> Diphosphate + dTDP-glucose (R02328, EC 2.7.7.24). Catalysed by glucose-1-phosphate thymidylyltransferase: LL667_08130, rfbA (LL667_09160).
2. dTDP-glucose => dTDP-4-oxo-6-deoxy-D-glucose. dTDP-glucose <=> dTDP-4-oxo-6-deoxy-D-glucose + H2O (R06513, EC 4.2.1.46). Catalysed by dTDP-glucose 4,6-dehydratase: rfbB (LL667_09150).
3. dTDP-4-oxo-6-deoxy-D-glucose <=> dTDP-4-dehydro-beta-L-rhamnose (R06514, EC 5.1.3.13). Catalysed by dTDP-4-dehydrorhamnose 3,5-epimerase: rfbC (LL667_09145).
4. dTDP-4-dehydro-beta-L-rhamnose => dTDP-L-rhamnose. dTDP-L-rhamnose + NADP+ <=> dTDP-4-dehydro-beta-L-rhamnose + NADPH + H+ (R02777, EC 1.1.1.133). Catalysed by dTDP-4-dehydrorhamnose reductase: rfbD (LL667_08025).

Further reactions:
  dTDP-6-deoxy-beta-L-talose <=> dTDP-L-rhamnose (R10279, EC 5.1.3.25). Catalysed by dTDP-L-rhamnose 4-epimerase: LL667_08920.

Compounds on the reference map, across all species:
D-Glucose 1-phosphate; dTDP-4-dehydro-beta-L-rhamnose; dTDP-glucose; dTDP-6-deoxy-beta-L-talose; dTDP-L-rhamnose; dTDP-4-amino-4,6-dideoxy-D-glucose; dTDP-D-glucuronate; dTDP-3,4-dioxo-2,6-dideoxy-D-glucose; dTDP-D-fucose; dTDP-4-dimethylamino-4,6-dideoxy-5-C-methyl-D-allose; dTDP-4-oxo-5-C-methyl-L-rhamnose; dTDP-4-amino-4,6-dideoxy-5-C-methyl-D-allose; dTDP-4-oxo-6-deoxy-D-glucose; dTDP-3-oxo-6-deoxy-D-glucose; dTDP-3-oxo-4,6-dideoxy-D-glucose; dTDP-3-amino-3,4,6-trideoxy-D-glucose; dTDP-D-desosamine; dTDP-6-deoxy-D-allose; dTDP-3-methyl-4-oxo-2,6-dideoxy-L-allose; dTDP-L-mycarose; Maltol; dTDP-L-megosamine; dTDP-L-olivose; dTDP-L-oleandrose; dTDP-4-oxo-2,6-dideoxy-D-glucose; dTDP-3-amino-3,6-dideoxy-D-glucose; dTDP-4-oxo-6-deoxy-D-allose; dTDP-4-oxo-2,6-dideoxy-L-mannose; dTDP-4-oxo-2,6-dideoxy-D-allose; dTDP-D-mycaminose; dTDP-3-amino-2,3,6-trideoxy-4-keto-D-glucose; dTDP-5-dimethyl-L-lyxose; dTDP-3-oxo-2,6-dideoxy-D-glucose; dTDP-2,6-dideoxy-D-kanosamine; dTDP-D-angolosamine; dTDP-4-oxo-2,3,6-trideoxy-D-glucose; dTDP-4-amino-2,3,4,6-tetradeoxy-D-glucose; dTDP-D-forosamine; dTDP-3-methyl-4-oxo-2,6-dideoxy-D-glucose; dTDP-3-amino-3,6-dideoxy-alpha-D-galactopyranose; dTDP-3-dimethylamino-3,6-dideoxy-alpha-D-galactopyranose; dTDP-3-dehydro-6-deoxy-alpha-D-galactopyranose; dTDP-3-acetamido-3,6-dideoxy-alpha-D-galactopyranose; dTDP-alpha-D-fucofuranose; dTDP-3-O-methyl-4-oxo-2,6-dideoxy-L-mannose; dTDP-3-N,N-dimethylamino-2,3,6-trideoxy-4-keto-D-glucose; dTDP-3-N,N-dimethylamino-4-oxo-2,3,6-trideoxy-L-allose; dTDP-4-hydroxyamino-4,6-dideoxy-alpha-D-glucose; dTDP-4-deoxy-4-thio-alpha-D-digitoxose; dTDP-3-O-methyl-beta-L-rhamnose; dTDP-4-oxo-alpha-D-xylose; dTDP-4-oxo-2-deoxy-alpha-D-pentos-2-ene; dTDP-4-oxo-2-deoxy-beta-L-xylose; dTDP-4-amino-2,4-dideoxy-beta-L-xylose; dTDP-4-methylamino-2,4-dideoxy-beta-L-xylose; dTDP-4-ethylamino-3-O-methyl-2,4-dideoxy-L-threo-pentopyranose; dTDP-3-methyl-4-oxo-alpha-D-ribopyranose; dTDP-madurosamine

Modules complete in this genome:
  dTDP-L-Rha biosynthesis, Glc-1P => dTDP-L-Rha (M00793)

Related pathways:
  Novobiocin biosynthesis; Amino sugar and nucleotide sugar metabolism; Streptomycin biosynthesis
